# Thiamine metabolism - Dietzia sp. JS16-p6b
KEGG pathway diz00730
Organism: Dietzia sp. JS16-p6b (Prokaryotes > Bacteria > Actinomycetota > Dietzia)
Projected from a reference pathway through KEGG orthologs, so not all of it need apply to this organism.
Class: Metabolism > Metabolism of cofactors and vitamins

## Thiamine salvage pathway, HMP/HET => TMP (module M00899, complete in this genome)
(1) 5-(2-Hydroxyethyl)-4-methylthiazole => 4-Methyl-5-(2-phosphooxyethyl)thiazole. ATP + 5-(2-Hydroxyethyl)-4-methylthiazole <=> ADP + 4-Methyl-5-(2-phosphooxyethyl)thiazole (R04448, EC 2.7.1.50). Catalysed by hydroxyethylthiazole kinase: CT688_15670.
(2) New starting compound: 4-Amino-5-hydroxymethyl-2-methylpyrimidine => 4-Amino-2-methyl-5-(phosphooxymethyl)pyrimidine. ATP + 4-Amino-5-hydroxymethyl-2-methylpyrimidine <=> ADP + 4-Amino-2-methyl-5-(phosphooxymethyl)pyrimidine (R03471, EC 2.7.1.49). Catalysed by hydroxymethylpyrimidine/phosphomethylpyrimidine kinase: thiD (CT688_07230).
(3) 4-Amino-2-methyl-5-(phosphooxymethyl)pyrimidine => 4-Amino-5-hydroxymethyl-2-methylpyrimidine diphosphate. ATP + 4-Amino-2-methyl-5-(phosphooxymethyl)pyrimidine <=> ADP + 4-Amino-5-hydroxymethyl-2-methylpyrimidine diphosphate (R04509, EC 2.7.4.7). Catalysed by hydroxymethylpyrimidine/phosphomethylpyrimidine kinase: thiD.
(4) 4-Amino-5-hydroxymethyl-2-methylpyrimidine diphosphate + 4-Methyl-5-(2-phosphooxyethyl)thiazole => Thiamin monophosphate. 4-Amino-5-hydroxymethyl-2-methylpyrimidine diphosphate + 4-Methyl-5-(2-phosphooxyethyl)thiazole <=> Diphosphate + Thiamin monophosphate (R03223, EC 2.5.1.3). Catalysed by thiamine-phosphate pyrophosphorylase: thiE (CT688_15675), CT688_14075.

## Thiamine biosynthesis, prokaryotes, AIR (+ DXP/glycine) => TMP/TPP (module M00895, partly present)
(1) Sulfur-carrier protein => Adenylyl-[sulfur-carrier protein]. Reaction R07459. No gene is listed for this step.
(2) Adenylyl-[sulfur-carrier protein] => Thiocarboxy-[sulfur-carrier protein]. Reaction R07461. No gene is listed for this step.
(3) New starting compound: Glycine => Iminoglycine. Glycine + Oxygen <=> Iminoglycine + Hydrogen peroxide (R07463, EC 1.4.3.19). Catalysed by glycine oxidase: CT688_14070.
(4) 1-Deoxy-D-xylulose 5-phosphate + Iminoglycine + Thiocarboxy-[sulfur-carrier protein] => 2-[(2R,5Z)-2-Carboxy-4-methylthiazol-5(2H)-ylidene]ethyl phosphate. 1-Deoxy-D-xylulose 5-phosphate + Iminoglycine + Thiocarboxy-[sulfur-carrier protein] <=> 2-[(2R,5Z)-2-Carboxy-4-methylthiazol-5(2H)-ylidene]ethyl phosphate + Sulfur-carrier protein + 2 H2O (R10247, EC 2.8.1.10). Catalysed by thiazole synthase: thiG (CT688_14060).
(5) 2-[(2R,5Z)-2-Carboxy-4-methylthiazol-5(2H)-ylidene]ethyl phosphate => 2-(2-Carboxy-4-methylthiazol-5-yl)ethyl phosphate. Reaction R09977. No gene is listed for this step.
(6) New starting compound: Aminoimidazole ribotide => 4-Amino-2-methyl-5-(phosphooxymethyl)pyrimidine. Aminoimidazole ribotide + S-Adenosyl-L-methionine <=> 4-Amino-2-methyl-5-(phosphooxymethyl)pyrimidine + 5'-Deoxyadenosine + L-Methionine + Formate + CO (R03472, EC 4.1.99.17). Catalysed by phosphomethylpyrimidine synthase: CT688_14040.
(7) 4-Amino-2-methyl-5-(phosphooxymethyl)pyrimidine => 4-Amino-5-hydroxymethyl-2-methylpyrimidine diphosphate. Reaction R04509 (thiD), as in step 3 of module M00899.
(8) 4-Amino-5-hydroxymethyl-2-methylpyrimidine diphosphate + 2-(2-Carboxy-4-methylthiazol-5-yl)ethyl phosphate => Thiamin monophosphate. 4-Amino-5-hydroxymethyl-2-methylpyrimidine diphosphate + 2-(2-Carboxy-4-methylthiazol-5-yl)ethyl phosphate <=> Thiamin monophosphate + Diphosphate + CO2 (R10712, EC 2.5.1.3). Catalysed by thiamine-phosphate pyrophosphorylase: thiE, CT688_14075.
(9) Thiamin monophosphate => Thiamin diphosphate. ATP + Thiamin monophosphate <=> ADP + Thiamin diphosphate (R00617, EC 2.7.4.16). Catalysed by thiamine-monophosphate kinase: thiL (CT688_09290).

## Further reactions
Thiamin monophosphate => Thiamine. Thiamin monophosphate + H2O <=> Thiamine + Orthophosphate (R02135, EC 3.1.3.100). Catalysed by ribosome biogenesis GTPase / thiamine phosphate phosphatase: rsgA (CT688_04640).
Thiamin diphosphate => Thiamin monophosphate. Thiamin diphosphate + H2O <=> Thiamin monophosphate + Orthophosphate (R00615, EC 3.6.1.-). Catalysed by ribosome biogenesis GTPase / thiamine phosphate phosphatase: rsgA.
Thiamin diphosphate => Thiamin triphosphate. Thiamin diphosphate + ADP <=> Thiamin triphosphate + AMP (R11319, EC 2.7.4.3). Catalysed by adenylate kinase: CT688_11795.
Thiamine => 4-Amino-5-hydroxymethyl-2-methylpyrimidine + 5-(2-Hydroxyethyl)-4-methylthiazole. Thiamine + H2O <=> 4-Amino-5-hydroxymethyl-2-methylpyrimidine + 5-(2-Hydroxyethyl)-4-methylthiazole + H+ (R02133, EC 3.5.99.2). Catalysed by thiaminase (transcriptional activator TenA): CT688_00695.
4-Amino-5-aminomethyl-2-methylpyrimidine => 4-Amino-5-hydroxymethyl-2-methylpyrimidine. 4-Amino-5-aminomethyl-2-methylpyrimidine + H2O <=> 4-Amino-5-hydroxymethyl-2-methylpyrimidine + Ammonia (R09993, EC 3.5.99.2). Catalysed by thiaminase (transcriptional activator TenA): CT688_00695.
D-Glyceraldehyde 3-phosphate + Pyruvate => 1-Deoxy-D-xylulose 5-phosphate. Pyruvate + D-Glyceraldehyde 3-phosphate <=> 1-Deoxy-D-xylulose 5-phosphate + CO2 (R05636, EC 2.2.1.7). Catalysed by 1-deoxy-D-xylulose-5-phosphate synthase: dxs (CT688_08720).
[Enzyme]-cysteine + L-Cysteine => [Enzyme]-S-sulfanylcysteine. [Enzyme]-cysteine + L-Cysteine <=> [Enzyme]-S-sulfanylcysteine + L-Alanine (R07460, EC 2.8.1.7). Catalysed by cysteine desulfurase: CT688_09520.

## Modules complete in this genome
Thiamine salvage pathway, HMP/HET => TMP (M00899)
